Organism: Zea mays NC350
Source: MaizeGDB_E2P2_NC350 E2P2 pathway table (computationally predicted pathway/genome database)

Reactions in order:
1. glycerol [out] => glycerol [in] (location: inner membrane (sensu Gram-negative Bacteria))
   no enzyme is linked to this step in the database
2. glycerol + ATP => H+ + sn-glycerol 3-phosphate + ADP (EC 2.7.1.30)
   enzyme: glycerol kinase, encoded by Zm00036ab070680, Zm00036ab132330, Zm00036ab225680, Zm00036ab323690
3. an electron-transfer quinone + sn-glycerol 3-phosphate [in] => an electron-transfer quinol + glycerone phosphate [in] (EC 1.1.5.3; location: inner membrane (sensu Gram-negative Bacteria))
   enzyme: glycerol-3-phosphate dehydrogenase, encoded by Zm00036ab431960

Genes (5): Zm00036ab070680, Zm00036ab132330, Zm00036ab225680, Zm00036ab323690, Zm00036ab431960

Pathway name: glycerol degradation I

Identifier: PWY-4261
Pathway class: Glycerol Degradation
Linked pathways: glycerone phosphate -> gluconeogenesis I -> Glycolysis
Evidence in the reference record: experimental

Summary (from the reference record of this pathway):
In higher plants, the primary seed storage reserve is triacylglycerol. During seed germination, triacylglycerol is broken down to fatty acids and glycerol. Fatty acids are converted to sucrose via glyoxylate cycle to support seedling growth. Radio tracer experiments have also demonstrated that glycerol can be converted to sucrose as well. The contribution of carbon stored as glycerol is relatively small, being estimated of 5% of the total carbon. Two possible routes of glycerol catabolism have been proposed. In the first pathway, glycerol is phosphorylated to glycerol-3-phosphate by glycerol kinase, and then converted to dihydroxyacetone phosphate by glycerol-3-phosphate dehydrogenase. In the second pathway, glycerol is coverted to dihydroxyacetone by NAD-dependent glycerol dehydrogenase, and then phosphorylated to dihydroxyacetone phosphate by dihydroxyacetone kinase. The assertion of the first pathway, not the second pathway, in plants is supported by the following evidence: glycerol kinase and glycerol-3-phosphate dehydrogenase activities are detected in germinating seeds, whereas NAD-dependent glycerol dehydrogenase activity is not; the highest expression of the glycerol kinase and the FAD-dependent glycerol-3-phosphate dehydrogenase genes are detected during seed germination; the glycerol kinase mutant, gli1, of Arabidopsis is disrupted in glycerol catabolism and accumulates glycerol. It is worth noting that, in addition to the mitochondrial FAD-dependent glycerol-3-phosphate dehydrogenase, plants also have cytosolic and plastidial NAD-dependent glycerol-3-phosphate dehydrogenase that can convert glycerol-3-phosphate to dihydroxyacetone phosphate. But the NAD-dependent glycerol-3-phosphate dehydrogenase is unlikely to be involved in glycerol degradation since the equilibrium constant favors the synthesis of glycerol-3-phosphate. The product of glycerol degradation, dihydroxyacetone phosphate, can be converted to sugars via gluconeogenesis.
